Gut microbiome atlas model msp_0560: Histidine metabolism
Organism: unclassified Christensenellaceae-Catabacteriaceae (metagenomic species pangenome msp_0560)
8 reactions.
The model file names no subsystems; reactions are grouped by the subsystem or pathway that their identifiers have in BiGG, VMH, KEGG or MetaCyc, so a group may be only a fragment of its pathway.

reaction | equation | compartment | EC | gene rule | PMID
rxn00789: 1-(5-Phospho-D-ribosyl)-ATP:pyrophosphate phosphoribosyl-transferase | ATP + PRPP => PPi + Phosphoribosyl-ATP | cytosol | 2.4.2.17 | - | -
rxn02834: Phosphoribosyl-ATP pyrophosphohydrolase | H2O + Phosphoribosyl-ATP => PPi + Phosphoribosyl-AMP | cytosol | 3.6.1.31 | - | -
rxn02835: 1-(5-phospho-D-ribosyl)-AMP 1,6-hydrolase | H2O + Phosphoribosyl-AMP <=> phosphoribosylformiminoaicar-phosphate | cytosol | 3.5.4.19 | - | -
rxn01642: 4-imidazolone-5-propanoate amidohydrolase | H2O + 4-Imidazolone-5-propanoate => N-Formimino-L-glutamate | cytosol | 3.5.2.7 | - | -
rxn02160: L-Histidinol-phosphate phosphohydrolase | H2O + L-histidinol-phosphate => Phosphate + H+ + L-Histidinol | cytosol | 3.1.3.15 | - | -
rxn02320: 5-Amino-2-oxopentanoate:2-oxoglutarate aminotransferase | 2-Oxoglutarate + L-histidinol-phosphate <=> L-Glutamate + imidazole acetol-phosphate | cytosol | 2.6.1.9 | - | -
rxn03135: Imidazole-glycerol-3-phosphate synthase | L-Glutamine + phosphoribulosylformimino-AICAR-phosphate => L-Glutamate + H+ + D-erythro-imidazol-glycerol-phosphate + AICAR | cytosol | 2.4.2.-, 4.1.3.-, 4.3.2.10 | - | -
rxn02473: D-erythro-1-(Imidazol-4-yl)glycerol 3-phosphate hydro-lyase | D-erythro-imidazol-glycerol-phosphate => H2O + imidazole acetol-phosphate | cytosol | 4.2.1.19 | - | -